# RNA biosynthesis > RNA polymerase II-dependent transcription > transcription elongation > SPT6-IWS1 transcription elongation complex > component SPT6

Organism: Utricularia gibba
Source: MapMan bin assignment (PLAZA 5.0)

Genes assigned to this bin (1):
- unitig_21.g20682

Identifier: 15.3.5.4.1
Parent bin: RNA biosynthesis > RNA polymerase II-dependent transcription > transcription elongation > SPT6-IWS1 transcription elongation complex
